One subsystem of EMBL GEMs Sedimenticola thiotaurini SIP G1, a genome-scale metabolic model of Sedimenticola thiotaurini SIP G1: 3 reactions and 2 genes.
The model file names no subsystems; reactions are grouped by the subsystem or pathway that their identifiers have in BiGG, VMH, KEGG or MetaCyc, so a group may be only a fragment of its pathway.

- 5,6-dihydrouracil + H2O => H+ + N-Carbamoyl-beta-alanine in the cytosol. Dihydropyrimidinase (5,6-dihydrouracil) (EC 3.5.2.2), no gene assigned.
- 2 H+ + H2O + N-Carbamoyl-beta-alanine => Beta-Alanine + CO2 + Ammonium in the cytosol. B-ureidopropionase (EC 3.5.1.6), encoded by WP_046859075.1.
- 5,6-dihydrouracil + NADP+ <=> H+ + NADPH + Uracil in the cytosol. Dihydrouracil dehydrogenase (NADP) (EC 1.3.1.2), encoded by WP_046860428.1.

Subsystem: Pyrimidine catabolism